A KEGG organism pathway
Organism: Butyricimonas virosa (Prokaryotes > Bacteria > Bacteroidota > Butyricimonas)
Projected from a reference pathway through KEGG orthologs, so not all of it need apply to this organism.

## Reactions
1-Acyl-sn-glycerol 3-phosphate => Phosphatidate. Phosphatidate + CoA <=> 1-Acyl-sn-glycerol 3-phosphate + Acyl-CoA (R02241, EC 2.3.1.51). Catalysed by 1-acyl-sn-glycerol-3-phosphate acyltransferase: I6J59_14060.
Glycerol => sn-Glycerol 3-phosphate. ATP + Glycerol <=> ADP + sn-Glycerol 3-phosphate (R00847, EC 2.7.1.30). Catalysed by glycerol kinase: glpK (I6J59_02860).
D-Glyceraldehyde <=> D-Glycerate. D-Glyceraldehyde + NAD+ + H2O <=> D-Glycerate + NADH + H+ (R01752, EC 1.2.1.3). Catalysed by aldehyde dehydrogenase (NAD+): I6J59_14490.
D-Glycerate => 2-Phospho-D-glycerate. D-Glycerate + ATP <=> 2-Phospho-D-glycerate + ADP (R08572, EC 2.7.1.165). Catalysed by glycerate 2-kinase: I6J59_12200.
Glycerol <=> D-Glyceraldehyde. Glycerol + NADP+ <=> D-Glyceraldehyde + NADPH + H+ (R01041, EC 1.1.1.2). Catalysed by alcohol dehydrogenase (NADP+): I6J59_02155.

Name of this pathway: Glycerolipid metabolism - Butyricimonas virosa
KEGG pathway bvir00561
Class: Metabolism > Lipid metabolism
